Protein homeostasis > protein repair
Solanum tuberosum, MapMan bin assignment (PLAZA 5.0)

Identifier: 19.5
Parent bin: Protein homeostasis
Child terms with annotated genes: Protein homeostasis > protein repair > protein-L-isoaspartate methyltransferase (1)

Protein homeostasis > protein repair > protein-L-isoaspartate methyltransferase (1):
- LOC102598632 (protein-L-isoaspartate O-methyltransferase 1-like)
